Organism: Zoysia japonica ssp. nagirizaki
Source: MapMan bin assignment (PLAZA 5.0)

Genes assigned to this bin (4):
Zjn_sc00003.1.g03610.1.am.mk, Zjn_sc00051.1.g01190.1.sm.mkhc, Zjn_sc00080.1.g00250.1.sm.mkhc, Zjn_sc00096.1.g02320.1.sm.mkhc

MapMan bin: Phytohormone action > ethylene > biosynthesis > regulatory substrate adaptor of CUL3-BTB E3 ubiquitin ligase (ETO)
Identifier: 11.5.1.3
Parent bin: Phytohormone action > ethylene > biosynthesis
